Organism: Planosporangium flavigriseum. Proteins placed by automatic annotation (unreviewed entries).

Sub-pathway: 5-aminolevulinate from L-glutamyl-tRNA(Glu)
Step 1 of 2: glutamyl-tRNA reductase (EC 1.2.1.70). Genes: hemA (Pfl04_07350, A0A8J3PJI4)
  (S)-4-amino-5-oxopentanoate + tRNA(Glu) + NADP(+) = L-glutamyl-tRNA(Glu) + NADPH + H(+) [RHEA:12344]
Step 2 of 2: glutamate-1-semialdehyde 2,1-aminomutase (EC 5.4.3.8). Genes: hemL (Pfl04_22980, A0A8J3PM41)
  (S)-4-amino-5-oxopentanoate = 5-aminolevulinate [RHEA:14265]

Sub-pathway: coproporphyrinogen-III from 5-aminolevulinate
Step 1 of 4: porphobilinogen synthase (EC 4.2.1.24). Genes: hemB (Pfl04_07320, A0A8J3LKI7)
  2 5-aminolevulinate = porphobilinogen + 2 H2O + H(+) [RHEA:24064]
Step 4 of 4: uroporphyrinogen decarboxylase (EC 4.1.1.37). Genes: hemE (Pfl04_30550, A0A8J3PP43)
  uroporphyrinogen III + 4 H(+) = coproporphyrinogen III + 4 CO2 [RHEA:19865]

Pathway: protoporphyrin-IX biosynthesis (porphyrin-containing compound metabolism) in Planosporangium flavigriseum.
